Nitrate reduction (assimilation) in Mixta theicola

Class: Nitrogen metabolism. Proteins placed by automatic annotation (unreviewed entries).

Other members. Genes: nirD (COO59_18140, A0A2K1Q5L3), COO59_10460 (A0A2K1QA46)
